A KEGG organism pathway
Organism: Streptococcus parasanguinis ATCC 15912 (Prokaryotes > Bacteria > Bacilli > Streptococcus)
Projected from a reference pathway through KEGG orthologs, so not all of it need apply to this organism.

[Reactions]
  O-Phospho-4-hydroxy-L-threonine => 4-Hydroxy-L-threonine. O-Phospho-4-hydroxy-L-threonine + H2O <=> 4-Hydroxy-L-threonine + Orthophosphate (R05086, EC 4.2.3.1). Catalysed by threonine synthase: thrC (HMPREF0833_11570).
  Pyridoxal => Pyridoxal phosphate. ATP + Pyridoxal <=> ADP + Pyridoxal phosphate (R00174, EC 2.7.1.35). Catalysed by pyridoxine kinase: HMPREF0833_11886.
  Pyridoxine => Pyridoxine phosphate. ATP + Pyridoxine <=> ADP + Pyridoxine phosphate (R01909, EC 2.7.1.35). Catalysed by pyridoxine kinase: HMPREF0833_11886.
  Pyridoxamine => Pyridoxamine phosphate. ATP + Pyridoxamine <=> ADP + Pyridoxamine phosphate (R02493, EC 2.7.1.35). Catalysed by pyridoxine kinase: HMPREF0833_11886.

This pathway is Vitamin B6 metabolism - Streptococcus parasanguinis ATCC 15912.
KEGG pathway scp00750
Class: Metabolism > Metabolism of cofactors and vitamins
